beta-Alanine metabolism in Saccharomyces cerevisiae S288C
Subsystem of ecMitoYeast (mitoYeast-GEM), a genome-scale metabolic model of Saccharomyces cerevisiae S288C. It holds 29 reactions and 12 genes.

1. aldehyde dehydrogenase (acetaldehyde, NADP) (No1) (r_0173No1)
   acetaldehyde + H2O + NADP(+) + 1.2626e-05 holo_prot_P54115 -> acetate + 2 H+ + NADPH  (cytoplasm)
   Genes: ALD6

2. aldehyde dehydrogenase (acetylaldehyde, NAD) (No1) (r_0174No1)
   acetaldehyde + H2O + NAD + 7.7375e-06 holo_prot_P46367 -> acetate + 2 H+ + NADH  (mitochondrion)
   Genes: ALD4

3. aldehyde dehydrogenase (acetylaldehyde, NADP) (arm) (arm_r_0175)
   acetaldehyde + H2O + NADP(+) -> pmet_r_0175  (mitochondrion)
   Genes: ALD5 or ALD4

4. aldehyde dehydrogenase (acetylaldehyde, NADP) (No1) (r_0175No1)
   7.7375e-06 holo_prot_P40047 + pmet_r_0175 -> acetate + 2 H+ + NADPH  (mitochondrion)
   Genes: ALD5

5. aldehyde dehydrogenase (acetylaldehyde, NADP) (No2) (r_0175No2)
   7.7375e-06 holo_prot_P46367 + pmet_r_0175 -> acetate + 2 H+ + NADPH  (mitochondrion)
   Genes: ALD4

6. aldehyde dehydrogenase (indole-3-acetaldehyde, NAD) (No1) (r_0176No1)
   H2O + indol-3-ylacetaldehyde + NAD + 3.9085e-06 holo_prot_P46367 -> 2 H+ + indole-3-acetate + NADH  (mitochondrion)
   Genes: ALD4

7. aldehyde dehydrogenase (indole-3-acetaldehyde, NADP) (No1) (r_0177No1)
   H2O + indol-3-ylacetaldehyde + NADP(+) + 1.2626e-05 holo_prot_P54115 -> 2 H+ + indole-3-acetate + NADPH  (cytoplasm)
   Genes: ALD6

8. aldehyde dehydrogenase (indole-3-acetaldehyde, NADP) (arm) (arm_r_0178)
   H2O + indol-3-ylacetaldehyde + NADP(+) -> pmet_r_0178  (mitochondrion)
   Genes: ALD5 or ALD4

9. aldehyde dehydrogenase (indole-3-acetaldehyde, NADP) (No1) (r_0178No1)
   3.9085e-06 holo_prot_P40047 + pmet_r_0178 -> 2 H+ + indole-3-acetate + NADPH  (mitochondrion)
   Genes: ALD5

10. aldehyde dehydrogenase (indole-3-acetaldehyde, NADP) (No2) (r_0178No2)
   3.9085e-06 holo_prot_P46367 + pmet_r_0178 -> 2 H+ + indole-3-acetate + NADPH  (mitochondrion)
   Genes: ALD4

11. aldehyde dehydrogenase (phenylacetaldehyde, NAD) (arm) (arm_r_0185)
   H2O + NAD + phenylacetaldehyde -> pmet_r_0185  (cytoplasm)
   Genes: ALD3 or ALD2

12. aldehyde dehydrogenase (phenylacetaldehyde, NAD) (No1) (r_0185No1)
   5.5556e-06 holo_prot_P54114 + pmet_r_0185 -> 2 H+ + NADH + phenylacetic acid  (cytoplasm)
   Genes: ALD3

13. aldehyde dehydrogenase (phenylacetaldehyde, NAD) (No2) (r_0185No2)
   8.7627e-06 holo_prot_P47771 + pmet_r_0185 -> 2 H+ + NADH + phenylacetic acid  (cytoplasm)
   Genes: ALD2

14. Aminobutyraldehyde dehydrogenase (No1) (r_0201No1)
   4-aminobutanal + H2O + NAD + 3.9085e-06 holo_prot_P46367 -> gamma-aminobutyrate + 2 H+ + NADH  (mitochondrion)
   Genes: ALD4

15. poylamine oxidase (No1) (r_0936No1)
   H2O + N(1)-acetylspermine + oxygen + 7.1225e-06 holo_prot_P50264 -> 3-aminopropanal + hydrogen peroxide + N(1)-acetylspermidine  (cytoplasm)
   Genes: FMS1

16. aldehyde dehydrogenase (3-aminopropanal, NAD) (arm) (arm_r_0172)
   3-aminopropanal + H2O + NAD -> pmet_r_0172  (cytoplasm)
   Genes: HFD1 or ALD3 or ALD2

17. aldehyde dehydrogenase (3-aminopropanal, NAD) (No1) (r_0172No1)
   4.1152e-06 holo_prot_Q04458 + pmet_r_0172 -> beta-alanine + 2 H+ + NADH  (cytoplasm)
   Genes: HFD1

18. pantothenate synthase (No1) (r_0843No1)
   (R)-pantoate + ATP + beta-alanine + 0.0017361 holo_prot_P40459 -> (R)-pantothenate + AMP + diphosphate + H+  (cytoplasm)
   Genes: PAN6

19. aldehyde dehydrogenase (3-aminopropanal, NAD) (No2) (r_0172No2)
   4.1152e-06 holo_prot_P54114 + pmet_r_0172 -> beta-alanine + 2 H+ + NADH  (cytoplasm)
   Genes: ALD3

20. aldehyde dehydrogenase (3-aminopropanal, NAD) (No3) (r_0172No3)
   8.7627e-06 holo_prot_P47771 + pmet_r_0172 -> beta-alanine + 2 H+ + NADH  (cytoplasm)
   Genes: ALD2

21. polyamine oxidase (No1) (r_0929No1)
   H2O + N(1)-acetylspermidine + oxygen + 7.1225e-06 holo_prot_P50264 -> 3-aminopropanal + hydrogen peroxide + N-acetylputrescine  (cytoplasm)
   Genes: FMS1

22. spermidine synthase (No1) (r_1001No1)
   putrescine + S-adenosylmethioninamine + 0.0001462 holo_prot_Q12074 -> 5'-S-methyl-5'-thioadenosine + H+ + spermidine  (cytoplasm)
   Genes: SPE3

23. spermine synthase (No1) (r_1002No1)
   S-adenosylmethioninamine + spermidine + 8.6806e-06 holo_prot_Q12455 -> 5'-S-methyl-5'-thioadenosine + H+ + spermine  (cytoplasm)
   Genes: SPE4

24. poylamine oxidase (No1) (r_0937No1)
   H2O + oxygen + spermine + 7.1225e-06 holo_prot_P50264 -> 3-aminopropanal + hydrogen peroxide + spermidine  (cytoplasm)
   Genes: FMS1

25. acetaldehyde dehydrogenase (arm) (arm_r_2116)
   acetaldehyde + H2O + NAD -> pmet_r_2116  (cytoplasm)
   Genes: HFD1 or ALD2

26. acetaldehyde dehydrogenase (No1) (r_2116No1)
   1.41e-05 holo_prot_Q04458 + pmet_r_2116 -> acetate + H+ + NADH  (cytoplasm)
   Genes: HFD1

27. acetaldehyde dehydrogenase (No2) (r_2116No2)
   8.7627e-06 holo_prot_P47771 + pmet_r_2116 -> acetate + H+ + NADH  (cytoplasm)
   Genes: ALD2

28. 4-aminobutyrate transaminase (No1) (r_0068No1)
   2-oxoglutarate + gamma-aminobutyrate + 1.8038e-05 holo_prot_P17649 -> L-glutamate + succinic semialdehyde  (cytoplasm)
   Genes: UGA1

29. glutamate decarboxylase (No1) (r_0469No1)
   H+ + L-glutamate + 4.6874e-06 holo_prot_Q04792 -> CO2 + gamma-aminobutyrate  (cytoplasm)
   Genes: GAD1

Genes: UGA1, HFD1, ALD3, ALD2, ALD6, ALD4, ALD5, GAD1, PAN6, FMS1, SPE3, SPE4